Organism: Mus musculus (translated from human by orthology)

Regulation collected from pathway and interaction resources:
1. Ceacam1 acts on [this gene product] [CellPhoneDB, CellTalkDB, HPRD, ICELLNET, LRdb, connectomeDB2020; PMID 16282604, 16246332]
2. Ceacam2 (Cell adhesion molecule CEACAM2) acts on [this gene product] [CellPhoneDB, CellTalkDB, HPRD, ICELLNET, LRdb, connectomeDB2020; PMID 16282604, 16246332]
3. Grn acts on [this gene product] [CellTalkDB; PMID 32103204]
4. Icam1 (Intercellular adhesion molecule 1) acts on [this gene product] [Ramilowski2015; PMID 11257134]
5. Icam5 (Intercellular adhesion molecule 5) acts on [this gene product] [CellChatDB; PMID 15795245]
6. Spi1 (Transcription factor PU.1) acts on [this gene product] [SPIKE; PMID 16051608]
7. Signalling regulators without a cited paper, each activates [this gene product]: Lpcat4, Tlr1 [Wang]
8. Signalling regulators without a cited paper, each inhibits [this gene product]: Mbl2 [Wang]
9. Spi1 (Transcription factor PU.1) induces transcription of [this gene product] [ExTRI, GEREDB, PAZAR, TFactS; PMID 16051608, 19386588]
10. Binding partners, no direction known: [this gene product] [BioGRID, HINT, HPRD, Lit-BM-17; PMID 11739956, 11384997, 15195147, 15509576, 31469191, 33961781]; Gm49368 [HPRD, SPIKE; PMID 16246332]; Icam2 [CellPhoneDB, HPRD; PMID 11017109]; Itgam [HPRD, SPIKE; PMID 16246332]; Vac14 [HuRI, IntAct; PMID 25416956, 29892012]

Target: Cd209b
Identifier: Q8CJ91
Protein name: CD209 antigen-like protein B